Coenzyme A biosynthesis in Paenibacillus algorifonticola

Class: Cofactor biosynthesis. Proteins placed by automatic annotation (unreviewed entries).

Sub-pathway: CoA from (R)-pantothenate
Step 1 of 5: pantothenate kinase (EC 2.7.1.33). Genes: coaA (SAMN04487969_111159, A0A1I2FB84), coaX (SAMN04487969_13834, A0A1I2IR27)
  (R)-pantothenate + ATP = (R)-4'-phosphopantothenate + ADP + H(+) [RHEA:16373]
Step 3 of 5: phosphopantothenoylcysteine decarboxylase (EC 4.1.1.36); phosphopantothenate--cysteine ligase (CTP) (EC 6.3.2.5). Genes: coaBC (SAMN04487969_101290, A0A1I1Y4D2)
  N-[(R)-4-phosphopantothenoyl]-L-cysteine + H(+) = (R)-4'-phosphopantetheine + CO2 [RHEA:16793]
  (R)-4'-phosphopantothenate + L-cysteine + CTP = N-[(R)-4-phosphopantothenoyl]-L-cysteine + CMP + diphosphate + H(+) [RHEA:19397]
Step 4 of 5: pantetheine-phosphate adenylyltransferase (EC 2.7.7.3). Genes: coaD (SAMN04487969_101367, A0A1I1YCP1)
  (R)-4'-phosphopantetheine + ATP + H(+) = 3'-dephospho-CoA + diphosphate [RHEA:19801]
Step 5 of 5: dephospho-CoA kinase (EC 2.7.1.24). Genes: coaE (SAMN04487969_102539, A0A1I2AKC2)
  3'-dephospho-CoA + ATP = ADP + CoA + H(+) [RHEA:18245]
